One subsystem of EMBL GEMs Demequina salsinemoris NBRC 105323, a genome-scale metabolic model of Demequina salsinemoris NBRC 105323: 8 reactions and 10 genes.
The model file names no subsystems; reactions are grouped by the subsystem or pathway that their identifiers have in BiGG, VMH, KEGG or MetaCyc, so a group may be only a fragment of its pathway.

1. Acetate kinase, EC 2.7.2.15
   Acetate + ATP <=> Acetyl phosphate + ADP  (cytosol)
   Genes: WP_062205518.1 or WP_083979689.1

2. Phosphotransacetylase, EC 2.3.1.8
   Acetyl-CoA + Phosphate <=> Acetyl phosphate + Coenzyme A  (cytosol)
   Genes: WP_062200819.1 or WP_062204469.1

3. Acetyl-CoA synthetase, EC 6.2.1.1
   Acetate + ATP + Coenzyme A => Acetyl-CoA + AMP + Diphosphate  (cytosol)
   Genes: WP_083980204.1

4. Acetaldehyde dehydrogenase (acetylating), EC 1.2.1.10
   Acetaldehyde + Coenzyme A + Nicotinamide adenine dinucleotide <=> Acetyl-CoA + H+ + Nicotinamide adenine dinucleotide - reduced  (cytosol)
   Genes: WP_062204053.1

5. Aldose reductase (acetol)
   Acetol + H+ + Nicotinamide adenine dinucleotide phosphate - reduced => (S)-Propane-1,2-diol + Nicotinamide adenine dinucleotide phosphate  (cytosol)

6. Pyruvate formate lyase, EC 2.3.1.54
   Coenzyme A + Pyruvate => Acetyl-CoA + Formate  (cytosol)
   Genes: WP_062204012.1 or (WP_062204012.1 and WP_062204015.1)

7. Alcohol dehydrogenase  reverse rxn  acetaldehyde   ethanol, EC 1.1.1.71
   Acetaldehyde + H+ + Nicotinamide adenine dinucleotide - reduced => Ethanol + Nicotinamide adenine dinucleotide  (cytosol)
   Genes: WP_083979997.1

8. Alcohol dehydrogenase (ethanol), EC 1.1.1.71
   Ethanol + Nicotinamide adenine dinucleotide <=> Acetaldehyde + H+ + Nicotinamide adenine dinucleotide - reduced  (cytosol)
   Genes: WP_062200808.1 or WP_083979997.1

Subsystem: Pyruvate metabolism